Ligases: forming carbon-nitrogen bonds (EC 6.3) in the metabolic network seed_Seed176299_3 of Agrobacterium fabrum (strain C58 / ATCC 33970) (Agrobacterium tumefaciens (strain C58))

- L-Glutamate:ammonia ligase (ADP-forming) (rxn00187): ATP + NH4(+) + L-glutamate => ADP + H(+) + L-glutamine + phosphate [cytoplasm]. Genes: peg.132 or peg.2539 or peg.3804. EC 6.3.1.2
- L-glutamate:L-cysteine gamma-ligase (ADP-forming) (rxn00646): ATP + L-cysteine + L-glutamate => ADP + gamma-L-glutamyl-L-cysteine + H(+) + phosphate [cytoplasm]. Genes: peg.1020. EC 6.3.2.2
- Undecaprenyl-diphospho-N-acetylmuramoyl-(N-acetylglucosamine)- (rxn03406): ATP + NH4(+) + undecaprenyldiphospho-N-acetyl-(N-acetylglucosaminyl)muramoyl-L-alanyl-D-glutamyl-L-lysyl-D-alanyl-D-alanine => ADP + undecaprenyldiphospho-N-acetyl-(N-acetylglucosaminyl)muramoyl-L-alanyl-D-glutaminyl-L-lysyl-D-alanyl-D-alanine + phosphate [cytoplasm]. Genes: peg.132 or peg.3804. EC 6.3.1.2
- gamma-L-glutamyl-L-cysteine:glycine ligase (ADP-forming) (rxn00351): gamma-L-glutamyl-L-cysteine + ATP + glycine => ADP + H(+) + glutathione + phosphate [cytoplasm]. Genes: peg.762. EC 6.3.2.3
- (R)-Pantoate:beta-alanine ligase (AMP-forming) (rxn01791): ATP + beta-alanine + (R)-pantoate => diphosphate + AMP + H(+) + (R)-pantothenate [cytoplasm]. Genes: peg.3877. EC 6.3.2.1
- (R)-4'-Phosphopantothenate:L-cysteine ligase (rxn12512): ATP + (R)-4'-phosphopantothenate + L-cysteine => diphosphate + AMP + H(+) + N-[(R)-4-phosphopantothenoyl]-L-cysteine [cytoplasm]. Genes: peg.768. EC 6.3.2.51, 6.3.2.5
- 2-(Formamido)-N1-(5-phosphoribosyl)acetamidine cyclo-ligase (ADP-forming) (rxn02937): 5-amino-1-(5-phospho-beta-D-ribosyl)imidazole + ADP + H(+) + phosphate <=> 2-formamido-N(1)-(5-O-phospho-beta-D-ribosyl)acetamidine + ATP [cytoplasm]. Genes: peg.2377. EC 6.3.3.1
- 10-Formyltetrahydrofolate:L-glutamate ligase (ADP-forming) (rxn01210): (6R)-10-formyltetrahydrofolate + ATP + 2 H(+) + L-glutamate => ADP + (6R)-10-Formyltetrahydropteroyldiglutamate + phosphate [cytoplasm]. Genes: peg.621. EC 6.3.2.12, 6.3.2.17
- 7,8-dihydropteroate:L-glutamate ligase (ADP-forming) (rxn01603): ATP + 7,8-dihydropteroate + L-glutamate => ADP + H(+) + 7,8-dihydrofolate + phosphate [cytoplasm]. Genes: peg.621. EC 6.3.2.17, 6.3.2.12
- Tetrahydrofolate:L-glutamate gamma-ligase (ADP-forming) (rxn00689): (6S)-5,6,7,8-tetrahydrofolate + ATP + 2 H(+) + L-glutamate => tetrahydrofolyl-poly(glutamic acid) macromolecule + ADP + phosphate [cytoplasm]. Genes: peg.621. EC 6.3.2.17
- UDP-N-acetylmuramoyl-L-alanyl-D-glutamyl-meso-2,6-diaminoheptanedioate:D-alanyl-D-alanine ligase(ADP-forming) (rxn03164): D-alanyl-D-alanine + ATP + UDP-N-acetyl-alpha-D-muramoyl-L-alanyl-gamma-D-glutamyl-meso-2,6-diaminopimelate => ADP + UDP-N-acetylmuramoyl-L-alanyl-D-glutamyl-6-carboxy-L-lysyl-D-alanyl- D-alanine + phosphate [cytoplasm]. Genes: peg.466. EC 6.3.2.10
- UDP-N-acetylmuramate:L-alanine ligase (ADP-forming) (rxn02286): L-alanine + UDP-N-acetyl-alpha-D-muramate + ATP => ADP + H(+) + UDP-N-acetyl-alpha-D-muramoyl-L-alanine + phosphate [cytoplasm]. Genes: peg.461. EC 6.3.2.8
- Undecaprenyl-diphospho-N-acetylmuramoyl-(N-acetylglucosamine)- (rxn03409): ATP + di-trans,octa-cis-undecaprenyl diphospho-[N-acetyl-alpha-D-glucosaminyl-(1->4)]-N-acetyl-alpha-D-muramoyl-L-alanyl-D-glutamyl-meso-2,6-diaminopimeloyl-D-alanyl-D-alanine + NH4(+) => ADP + undecaprenyldiphospho-N-acetyl-(N-acetyl-D-glucosaminyl)muramoyl-L-alanyl-D-glutaminyl-meso-2,6-diaminopimeloyl-D-alanyl-D-alanine + phosphate [cytoplasm]. Genes: peg.132 or peg.3804. EC 6.3.1.2
- biotin-carboxyl-carrier-protein:carbon-dioxide ligase (ADP-forming) (rxn06672): hydrogencarbonate + ATP + Holo-[carboxylase] <=> ADP + Carboxybiotin-carboxyl-carrier protein + phosphate [cytoplasm]. Genes: peg.1664 and peg.569. EC 6.3.4.14
- 5-Formyltetrahydrofolate cyclo-ligase (ADP-forming) (rxn01653): (6S)-5-formyl-5,6,7,8-tetrahydrofolate + ATP => ADP + (6R)-5,10-methenyltetrahydrofolate + phosphate [cytoplasm]. Genes: peg.2875. EC 6.3.3.2
- 5'-Phosphoribosylformylglycinamide:L-glutamine amido-ligase (ADP-forming) (rxn03084): N(2)-formyl-N(1)-(5-phospho-beta-D-ribosyl)glycinamide + ATP + L-glutamine + H2O => ADP + 2-formamido-N(1)-(5-O-phospho-beta-D-ribosyl)acetamidine + H(+) + L-glutamate + phosphate [cytoplasm]. Genes: peg.203 and peg.204 and peg.209. EC 6.3.5.3
- Xanthosine-5'-phosphate:L-glutamine amido-ligase (AMP-forming) (rxn00917): XMP + ATP + L-glutamine + H2O => GMP + diphosphate + AMP + 2 H(+) + L-glutamate [cytoplasm]. Genes: peg.734. EC 6.3.5.2
- deamido-NAD+:ammonia ligase (AMP-forming) (rxn00138): deamido-NAD(+) + ATP + NH4(+) => diphosphate + NAD(+) + AMP + H(+) [cytoplasm]. Genes: peg.2705. EC 6.3.1.5
- (R)-4'-Phosphopantothenate:L-cysteine ligase (rxn09177): CTP + (R)-4'-phosphopantothenate + L-cysteine => CMP + diphosphate + H(+) + N-[(R)-4-phosphopantothenoyl]-L-cysteine [cytoplasm]. Genes: peg.768. EC 6.3.2.5
- 5-Phospho-D-ribosylamine:glycine ligase (ADP-forming) (rxn02895): 5-phospho-beta-D-ribosylamine + ATP + glycine => N(1)-(5-phospho-beta-D-ribosyl)glycinamide + ADP + H(+) + phosphate [cytoplasm]. Genes: peg.1011. EC 6.3.4.13
- UTP:ammonia ligase (ADP-forming) (rxn00410): UTP + ATP + NH4(+) <=> CTP + ADP + 2 H(+) + phosphate [cytoplasm]. Genes: peg.2667 or peg.5101. EC 6.3.4.2
- D-alanine:D-alanine ligase (ADP-forming) (rxn00851): 2 D-alanine + ATP => ADP + D-alanyl-D-alanine + H(+) + phosphate [cytoplasm]. Genes: peg.457. EC 6.3.2.4
- biotin:CoA ligase (AMP-forming) (rxn00792): biotinyl-5'-AMP + diphosphate => ATP + biotin + H(+) [cytoplasm]. Genes: peg.569. EC 6.3.4.15, 6.3.4.10, 6.3.4.11, 6.3.4.9
- UTP:L-glutamine amido-ligase (ADP-forming) (rxn00412): UTP + ATP + L-glutamine + H2O => CTP + ADP + 2 H(+) + L-glutamate + phosphate [cytoplasm]. Genes: peg.2667 or peg.5101. EC 6.3.4.2
- Deamido-NAD+:L-glutamine amido-ligase (AMP-forming) (rxn00190): deamido-NAD(+) + ATP + L-glutamine + H2O => diphosphate + NAD(+) + AMP + H(+) + L-glutamate [cytoplasm]. Genes: peg.2705. EC 6.3.5.1
- UDP-N-acetylmuramoyl-L-alanyl-D-glutamate:(L)-meso-2,6-diaminoheptanedioate gamma-ligase (ADP-forming) (rxn02011): ATP + UDP-N-acetyl-alpha-D-muramoyl-L-alanyl-D-glutamate + meso-2,6-diaminopimelate => ADP + UDP-N-acetyl-alpha-D-muramoyl-L-alanyl-gamma-D-glutamyl-meso-2,6-diaminopimelate + H(+) + phosphate [cytoplasm]. Genes: peg.467. EC 6.3.2.13
- cobyrinate:L-glutamine amido-ligase (ADP-forming) (rxn06979): 2 ADP + Cob(II)yrinate diamide + 3 H(+) + 2 L-glutamate + 2 phosphate <=> 2 ATP + cob(II)yrinate + 2 L-glutamine + 2 H2O [cytoplasm]. Genes: peg.2082. EC 6.3.5.11
- L-Citrulline:L-aspartate ligase (AMP-forming) (rxn01434): diphosphate + AMP + Argininosuccinic acid <=> L-aspartate + ATP + L-citrulline [cytoplasm]. Genes: peg.1897. EC 6.3.4.5
- Undecaprenyl-diphospho-N-acetylmuramoyl-(N-acetylglucosamine)-L-alanyl-gamma-D-glutamyl-L-lysyl-D-alanyl-D-alanine:ammonia ligase (ADP-forming) (rxn03407): beta-D-GlcNAc-(1->4)-Mur2Ac(oyl-L-Ala-gamma-D-Glu-L-Lys-D-Ala-D-Ala)-di-trans,octa-cis-undecaprenyl diphosphate + ATP + NH4(+) => ADP + beta-D-GlcNAc-(1->4)-Mur2Ac(oyl-L-Ala-D-isoglutaminyl-L-Lys-D-Ala-D-Ala)-di-trans,octa-cis-undecaprenyl diphosphate + H(+) + phosphate [cytoplasm]. Genes: peg.132 or peg.3804. EC 6.3.5.-
- UDP-N-acetylmuramoyl-L-alanine:D-glutamate ligase(ADP-forming) (rxn02008): ATP + D-glutamate + UDP-N-acetyl-alpha-D-muramoyl-L-alanine => ADP + UDP-N-acetyl-alpha-D-muramoyl-L-alanyl-D-glutamate + H(+) + phosphate [cytoplasm]. Genes: peg.464. EC 6.3.2.9
- R05225 (rxn03540): 4 ADP + adenosylcob(III)yrate + 4 H(+) + 4 L-glutamate + 4 phosphate <=> 4 ATP + adenosylcob(III)yrinate a,c-diamide + 4 L-glutamine + 4 H2O [cytoplasm]. Genes: peg.2097. EC 6.3.5.10
- adenosylcobyric acid:(R)-1-aminopropan-2-ol ligase (ADP-forming) (rxn05054): (R)-1-aminopropan-2-ol + ATP + adenosylcob(III)yrate <=> ADP + adenosylcob(III)inamide + H(+) + phosphate [cytoplasm]. Genes: peg.2098. EC 6.3.1.10
- adenosylcobyric acid:(R)-1-aminopropan-2-yl phosphate ligase (rxn04384): ADP + adenosylcob(III)inamide phosphate + H(+) + phosphate <=> (R)-1-aminopropan-2-yl phosphate + ATP + adenosylcob(III)yrate [cytoplasm]. Genes: peg.2098. EC 6.3.1.10
- 1-(5-Phosphoribosyl)-5-amino-4-carboxyimidazole:L-aspartate ligase (ADP-forming) (rxn03147): L-aspartate + ATP + 5-amino-1-(5-phospho-D-ribosyl)imidazole-4-carboxylate => (2S)-2-[5-amino-1-(5-phospho-beta-D-ribosyl)imidazole-4-carboxamido]succinate + ADP + 2 H(+) + phosphate [cytoplasm]. Genes: peg.202. EC 6.3.2.6
- IMP:L-aspartate ligase (GDP-forming) (rxn00838): IMP + GTP + L-aspartate + 2 H(+) => GDP + N6-(1,2-Dicarboxyethyl)-AMP + phosphate [cytoplasm]. Genes: peg.2281. EC 6.3.4.4
- hydrogen-carbonate:L-glutamine amido-ligase (ADP-forming, carbamate-phosphorylating) (rxn00414): hydrogencarbonate + 2 ATP + L-glutamine + H2O => 2 ADP + carbamoyl phosphate + 2 H(+) + L-glutamate + phosphate [cytoplasm]. Genes: peg.26 and peg.34. EC 6.3.5.5, 6.3.4.16
- 7,8-Diaminononanoate:carbon-dioxide cyclo-ligase (rxn02277): (7R,8S)-7,8-diammoniononanoate + ATP + CO2 => (4R,5S)-dethiobiotin + ADP + 3 H(+) + phosphate [cytoplasm]. Genes: peg.3417. EC 6.3.3.3
